mmp14b
Organism: Danio rerio

Ligands in cell-cell communication lists:
1. lum: listed by ConnectomeDB2025; inferred from the human pair; PMID 25304424
2. timp2a: listed by ConnectomeDB2025; inferred from the human pair; PMID 18055817